RNA processing > organelle machinery > RNA homeostasis > ribonuclease activities > endoribonuclease (CSP41)
Beta vulgaris subsp. vulgaris, MapMan bin assignment (MapMan store resource 534)

Identifier: 16.6.3.1.3
Parent bin: RNA processing > organelle machinery > RNA homeostasis > ribonuclease activities

Genes assigned to this bin (2):
- bv4_080010_iyhk
- bv4_089050_xnaz
